A KEGG organism pathway
Organism: Pedobacter cryoconitis (Prokaryotes > Bacteria > Bacteroidota > Pedobacter)
Genes are placed on KEGG's reference pathway by orthology. The organism may not use every step.

## Reactions
* Cyclohexane-1-carboxylate => trans-4-Hydroxycyclohexanecarboxylate. Cyclohexane-1-carboxylate + 2 Reduced ferredoxin + Oxygen + 2 H+ <=> trans-4-Hydroxycyclohexanecarboxylate + 2 Oxidized ferredoxin + H2O (R13327, EC 1.14.15.40). Catalysed by ferredoxin, 2Fe-2S: AY601_0102, AY601_4392.
* 4-Hydroxy-2-oxopentanoate => Acetaldehyde + Pyruvate. Acetaldehyde + Pyruvate <=> 4-Hydroxy-2-oxopentanoate (R00750, EC 4.1.3.39). Catalysed by 4-hydroxy 2-oxovalerate aldolase: AY601_2135.
* 3-Oxoadipyl-CoA => Succinyl-CoA + Acetyl-CoA. Succinyl-CoA + Acetyl-CoA <=> CoA + 3-Oxoadipyl-CoA (R00829, EC 2.3.1.16). Catalysed by acetyl-CoA acyltransferase: AY601_4686.
* 2-Carboxy-2,5-dihydro-5-oxofuran-2-acetate <=> 2-Oxo-2,3-dihydrofuran-5-acetate. 2-Carboxy-2,5-dihydro-5-oxofuran-2-acetate <=> 2-Oxo-2,3-dihydrofuran-5-acetate + CO2 (R03470, EC 4.1.1.44). Catalysed by 4-carboxymuconolactone decarboxylase: AY601_0526.
* 3-Hydroxypimeloyl-CoA => 3-Oxopimeloyl-CoA. 3-Hydroxypimeloyl-CoA + NAD+ <=> 3-Oxopimeloyl-CoA + NADH + H+ (R05305, EC 1.1.1.35). Catalysed by 3-hydroxyacyl-CoA dehydrogenase: AY601_4685.
* 3-Oxopimeloyl-CoA => Glutaryl-CoA. 3-Oxopimeloyl-CoA + CoA <=> Glutaryl-CoA + Acetyl-CoA (R05586, EC 2.3.1.16). Catalysed by acetyl-CoA acyltransferase: AY601_4686.
* Glutaryl-CoA => Crotonoyl-CoA. Glutaryl-CoA + Electron-transferring flavoprotein <=> Crotonoyl-CoA + Reduced electron-transferring flavoprotein + CO2 (R02488, EC 1.3.8.6). Catalysed by glutaryl-CoA dehydrogenase: AY601_2254, AY601_3279.
* (S)-3-Hydroxybutanoyl-CoA => Acetoacetyl-CoA. (S)-3-Hydroxybutanoyl-CoA + NADP+ <=> Acetoacetyl-CoA + NADPH + H+ (R01976, EC 1.1.1.157). Catalysed by 3-hydroxybutyryl-CoA dehydrogenase: AY601_1695.
* Acetoacetyl-CoA => Acetyl-CoA. 2 Acetyl-CoA <=> CoA + Acetoacetyl-CoA (R00238, EC 2.3.1.16, 2.3.1.9). Catalysed by acetyl-CoA C-acetyltransferase: AY601_0390; acetyl-CoA acyltransferase: AY601_4686.

Name of this pathway: Benzoate degradation - Pedobacter cryoconitis
KEGG pathway pcm00362
Class: Metabolism > Xenobiotics biodegradation and metabolism
